Organism: Arabidopsis thaliana
Source: PlantRegMap

Targets with a motif in open or footprinted chromatin (622):
ABCG42 ABCI12 ABI5 ACA1 ACBP5 ACLA-1 ACO2 ADR1-L1 AGL65 ALF5 AMT1;1 ARA6 ARF1 ASE1 ASG7 AT1G02040 AT1G02360 AT1G02405 AT1G02410 AT1G02610 AT1G03290 AT1G05450 AT1G05575 AT1G05700 AT1G06135
AT1G06840 AT1G07160 AT1G07170 AT1G07310 AT1G12030 AT1G12250 AT1G12760 AT1G12990 AT1G13470 AT1G13550 AT1G13750 AT1G14010 AT1G14060 AT1G14070 AT1G15370 AT1G15530 AT1G15740 AT1G15810 AT1G16100 AT1G17850 AT1G17860 AT1G18745 AT1G19380 AT1G19390 AT1G19430
AT1G20410 AT1G20420 AT1G20640 AT1G21280 AT1G21281 AT1G21380 AT1G22570 AT1G23840 AT1G26690 AT1G26773 AT1G27470 AT1G27480 AT1G28250 AT1G28990 AT1G30540 AT1G30680 AT1G30720 AT1G33250 AT1G33610 AT1G34750 AT1G44030 AT1G44160 AT1G45015 AT1G48640 AT1G49032
AT1G50180 AT1G51850 AT1G52191 AT1G52200 AT1G53163 AT1G53350 AT1G53625 AT1G53633 AT1G53635 AT1G54450 AT1G55830 AT1G56540 AT1G57700 AT1G59740 AT1G59910 AT1G59960 AT1G59970 AT1G60380 AT1G61400 AT1G61460 AT1G61470 AT1G63230 AT1G63350 AT1G63730 AT1G63740
AT1G64380 AT1G65486 AT1G65720 AT1G66090 AT1G66780 AT1G66910 AT1G67000 AT1G68470 AT1G68940 AT1G69450 AT1G69520 AT1G69900 AT1G69980 AT1G70810 AT1G71170 AT1G72220 AT1G75860 AT1G75870 AT1G76120 AT1G76330 AT1G76970 AT1G78190 AT1G78830 AT1G80450 AT1G80520
AT2G03630 AT2G04090 AT2G04680 AT2G05160 AT2G13665 AT2G16530 AT2G16595 AT2G17760 AT2G20835 AT2G21550 AT2G22426 AT2G23200 AT2G23520 AT2G27090 AT2G27590 AT2G28460 AT2G30180 AT2G30840 AT2G32030 AT2G32600 AT2G33847 AT2G33950 AT2G34080 AT2G34330 AT2G35880
AT2G36695 AT2G39518 AT2G39580 AT2G40113 AT2G41120 AT2G41473 AT2G41640 AT2G41810 AT2G42940 AT2G42950 AT2G43620 AT2G43850 AT2G44360 AT2G46160 AT2G46380 AT2G46780 AT2G46915 AT2G47485 AT2G48000 AT3G01730 AT3G01820 AT3G01830 AT3G01920 AT3G03000 AT3G03280
AT3G04550 AT3G06142 AT3G08610 AT3G08870 AT3G08880 AT3G09480 AT3G09490 AT3G12020 AT3G12030 AT3G12040 AT3G12650 AT3G13030 AT3G13175 AT3G13500 AT3G14140 AT3G14740 AT3G15357 AT3G15518 AT3G16300 AT3G17780 AT3G20380 AT3G20430 AT3G20850 AT3G22060 AT3G23570
AT3G24518 AT3G25400 AT3G26445 AT3G26480 AT3G26910 AT3G27416 AT3G27420 AT3G27845 AT3G28480 AT3G29034 AT3G29075 AT3G44400 AT3G44510 AT3G44718 AT3G44800 AT3G46540 AT3G47050 AT3G47543 AT3G47550 AT3G47670 AT3G48070 AT3G48570 AT3G48710 AT3G49400 AT3G49410
AT3G49540 AT3G50010 AT3G50190 AT3G50210 AT3G51330 AT3G51360 AT3G51440 AT3G53270 AT3G53770 AT3G54530 AT3G55410 AT3G55840 AT3G57480 AT3G57700 AT3G57760 AT3G57940 AT3G58600 AT3G58610 AT3G58770 AT3G59695 AT3G60180 AT3G60200 AT3G60286 AT3G60290 AT3G62080
AT3G62120 AT3G63360 AT4G00955 AT4G02200 AT4G02540 AT4G03260 AT4G03460 AT4G08360 AT4G08850 AT4G11440 AT4G11630 AT4G12010 AT4G13500 AT4G13580 AT4G13860 AT4G15070 AT4G16190 AT4G16563 AT4G17486 AT4G18810 AT4G18815 AT4G19520 AT4G20000 AT4G20770 AT4G22530
AT4G22860 AT4G23515 AT4G23970 AT4G24265 AT4G26550 AT4G27480 AT4G30090 AT4G30820 AT4G31250 AT4G32360 AT4G32870 AT4G33040 AT4G34035 AT4G34180 AT4G35500 AT4G36500 AT4G38480 AT4G38820 AT4G40011 AT5G02370 AT5G03020 AT5G03030 AT5G03370 AT5G03380 AT5G03390
AT5G04730 AT5G05230 AT5G05400 AT5G05820 AT5G07340 AT5G07360 AT5G07770 AT5G08310 AT5G08450 AT5G08460 AT5G08690 AT5G09630 AT5G10880 AT5G11140 AT5G11500 AT5G11620 AT5G11880 AT5G13950 AT5G14460 AT5G15870 AT5G16170 AT5G16870 AT5G17820 AT5G18360 AT5G19230
AT5G19490 AT5G20045 AT5G20400 AT5G20660 AT5G23027 AT5G23340 AT5G24040 AT5G25050 AT5G25440 AT5G25450 AT5G25920 AT5G28295 AT5G37210 AT5G38610 AT5G38990 AT5G39770 AT5G39850 AT5G40860 AT5G41100 AT5G41920 AT5G42440 AT5G43960 AT5G44090 AT5G44400 AT5G44910
AT5G44920 AT5G45428 AT5G45430 AT5G46780 AT5G47980 AT5G48040 AT5G48770 AT5G48780 AT5G51180 AT5G52530 AT5G53030 AT5G53050 AT5G53080 AT5G53940 AT5G53990 AT5G54700 AT5G54860 AT5G55131 AT5G55600 AT5G55610 AT5G57230 AT5G58720 AT5G58784 AT5G59270 AT5G59460
AT5G59470 AT5G59500 AT5G59680 AT5G59700 AT5G59990 AT5G61560 AT5G62150 AT5G62420 AT5G62560 AT5G64540 AT5G65290 AT5G66240 AT5G66675 ATFP8 ATL15 ATMND1 ATSAC1B ATSYTF AUD1 BAK1 BGLU17 BIA1 BPEp CAF1b CAM2
CAM3 Cand6 CARA CAT2 CBL7 CDL1 CER2 CERK1 CES101 CHIA CK1 CKL13 CLE17 CML42 CNBT1 CNGC17 CNGC8 CNX5 COPT5 COX19-2 CPC CPK6 CRCK1 CRK10 CRK11
CRK26 CRK34 CSLB01 CYCD2;1 CYCT1;3 CYP705A12 CYP705A22 CYP705A33 CYP705A5 CYP705A6 CYP705A8 CYP81F3 CYT1 DAR6 DIP2 EDA3 EDA8 EDE1 EIF4B2 emb1513 EMB2024 EMB2744 EMB3137 EMB3147 ENGase85A
ERF53 ERS EXO70C2 EXPA8 FAH1 FBS3 FBW2 FH8 FLA14 FRO3 FRU FUT10 GAD4 GBF1 GER1 GFA2 GLP5 GRP2B GSO1 HAE HAOX1 HB24 HCEF1 HCF153 HDG7
HLECRK HVA22C IAA30 IDD12 IDL1 INT4 IPK2a ISU1 IWS1 KAC1 KCS7 La1 LAC11 LACS4 LECRKA4.1 LHCB3 LIL3:1 LOV1 LPA1 LUL3 LUL4 LYK4 LYK5 LYM2 MAP2A
MAPKKK14 MED10A MED6 MEE16 MEE39 MEK1 MIR157c MKS1 MLO6 MMD1 MOT1 mtHsc70-1 MYB12 MYB2 MYB9 NAC062 NAK NAR1 NBR1 NFU1 NGA1 NHL3 NHO1 NHX4 NiaP
NIP5;1 NodGS NOXY2 NPR3 NPR4 NRPD2B NRPE5 NUDX27 OASA2 OBE1 OCT2 OTP86 p24delta5 P4H5 PC-MYB1 PDE149 PDE334 PDE337 pEARLI4 PEP7 PGL34 Phox1 PIP5K3 PIRL1 PME44
POLA2 PP2-A3 PP2-B5 pPLAIIIbeta PRL PROPEP3 PROT2 PSF1 PSY1 PUB22 PUP8 PYD2 RBL6 RGF7 RGXT2 RHF1A RHS19 RLP13 RLP9 RNR2A ROL5 RPA70D RPL12-C RPL4 RPM1
RTL1 RTL2 SAE2 SAG24 SAUR21 SCE1 SCL13 SCPL19 SCRL21 SDH2-3 SDH6 SE SIG2 SKIP1 sks4 SOT12 SPL1 SPPL4 SSL3 STE1 SULTR1;1 SUMO3 SYP42 SYTB TAS3
TEJ TEL2 TLP9 TO1 TOM22-V TPC1 TRX5 TUA4 UGT71D1 UPS1 UPS5 UREG WAKL4 WAKL6 WAVH2 WRKY15 WRKY19 WRKY29 WRKY9 XEG113 ZFP8 ZIP2

Regulon: WRKY40 targets
Transcription factor gene: AT1G80840
